A KEGG organism pathway
Organism: Dickeya parazeae (Prokaryotes > Bacteria > Enterobacteria > Dickeya)
Genes are placed on KEGG's reference pathway by orthology. The organism may not use every step.

[Reactions]
Methylphosphonate => alpha-D-Ribose 1-methylphosphonate 5-triphosphate. ATP + Methylphosphonate <=> alpha-D-Ribose 1-methylphosphonate 5-triphosphate + Adenine (R10185, EC 2.7.8.37). Catalysed by alpha-D-ribose 1-methylphosphonate 5-triphosphate synthase subunit PhnL: Dd586_2594; alpha-D-ribose 1-methylphosphonate 5-triphosphate synthase subunit PhnI: Dd586_2597; alpha-D-ribose 1-methylphosphonate 5-triphosphate synthase subunit PhnH: Dd586_2598; alpha-D-ribose 1-methylphosphonate 5-triphosphate synthase subunit PhnG: Dd586_2599.
alpha-D-Ribose 1-methylphosphonate 5-triphosphate => alpha-D-Ribose 1-methylphosphonate 5-phosphate. alpha-D-Ribose 1-methylphosphonate 5-triphosphate + H2O <=> alpha-D-Ribose 1-methylphosphonate 5-phosphate + Diphosphate (R10186, EC 3.6.1.63). Catalysed by alpha-D-ribose 1-methylphosphonate 5-triphosphate diphosphatase: Dd586_2593.
alpha-D-Ribose 1-methylphosphonate 5-phosphate => Methane + alpha-D-Ribose 1,2-cyclic phosphate 5-phosphate. alpha-D-Ribose 1-methylphosphonate 5-phosphate + S-Adenosyl-L-methionine + Reduced acceptor <=> alpha-D-Ribose 1,2-cyclic phosphate 5-phosphate + Methane + L-Methionine + 5'-Deoxyadenosine + Acceptor (R10204, EC 4.7.1.1). Catalysed by alpha-D-ribose 1-methylphosphonate 5-phosphate C-P lyase: Dd586_2596.
alpha-D-Ribose 1,2-cyclic phosphate 5-phosphate => D-Ribose 1,5-bisphosphate. alpha-D-Ribose 1,2-cyclic phosphate 5-phosphate + H2O <=> D-Ribose 1,5-bisphosphate (R10205, EC 3.1.4.55). Catalysed by phosphoribosyl 1,2-cyclic phosphate phosphodiesterase: Dd586_2591.

This pathway is Phosphonate and phosphinate metabolism - Dickeya parazeae.
KEGG pathway ddc00440
Class: Metabolism > Metabolism of other amino acids
